Organism: Geminicoccaceae bacterium SCSIO 64248, genome GCA_029814805.1 (Alphaproteobacteria); 8 of 12 orthologous groups of one pathway present.

- ribA, GTP cyclohydrolase II (COG0807; EC 3.5.4.25): P4R82_05585 (WGF89409.1, 423 aa), P4R82_15160 (WGF86802.1, 376 aa), P4R82_16125 (WGF86988.1, 370 aa)
  GTP + 4 H2O = 2,5-diamino-6-hydroxy-4-(5-phosphoribosylamino)-pyrimidine + formate + 2 phosphate + 3 H(+)
- ArfB, 2-amino-5-formylamino-6-ribosylaminopyrimidin-4-one 5'-monophosphate deformylase (COG1402; EC 3.5.1.102): P4R82_10385 (WGF90300.1, 273 aa), P4R82_13405 (WGF86463.1, 253 aa)
  2-amino-5-formylamino-6-(5-phospho-D-ribosylamino)pyrimidin-4(3H)-one + H2O = 2,5-diamino-6-(1-D-ribosylamino)pyrimidin-4(3H)-one 5'-phosphate + formate + H(+)
- RibD1, Diaminohydroxyphosphoribosylaminopyrimidine deaminase (COG0117; EC 3.5.4.26): P4R82_15150 (WGF86800.1, 362 aa)
  2,5-diamino-6-hydroxy-4-(5-phosphoribosylamino)-pyrimidine + H2O + H(+) = 5-amino-6-(5-phospho-D-ribosylamino)uracil + NH4(+)
- RibD2, 5-amino-6-(5-phosphoribosylamino)uracil reductase (COG1985; EC 1.1.1.193): P4R82_05270 (WGF89349.1, 275 aa), P4R82_06415 (WGF89560.1, 232 aa), P4R82_15150 (WGF86800.1, 362 aa)
  5-amino-6-(5-phospho-D-ribitylamino)uracil + NADP(+) = 5-amino-6-(5-phospho-D-ribosylamino)uracil + NADPH + H(+)
- RibB, 3,4-dihydroxy-2-butanone 4-phosphate synthase (COG0108; EC 4.1.99.12): P4R82_15160 (WGF86802.1, 376 aa)
  D-ribulose 5-phosphate = (2S)-2-hydroxy-3-oxobutyl phosphate + formate + H(+)
- RibE, 6,7-dimethyl-8-ribityllumazine synthase (COG0054; EC 2.5.1.78): P4R82_15165 (WGF86803.1, 162 aa)
  (2S)-2-hydroxy-3-oxobutyl phosphate + 5-amino-6-(D-ribitylamino)uracil = 6,7-dimethyl-8-(1-D-ribityl)lumazine + phosphate + 2 H2O + H(+)
- RibC, Riboflavin synthase (COG0307; EC 2.5.1.9): P4R82_15155 (WGF86801.1, 199 aa)
  2 6,7-dimethyl-8-(1-D-ribityl)lumazine + H(+) = 5-amino-6-(D-ribitylamino)uracil + riboflavin
- RibF1, FAD synthase (COG0196; EC 2.7.7.2): P4R82_16755 (WGF87109.1, 317 aa)
  FMN + ATP + H(+) = FAD + diphosphate
Not found in this genome: gch3 (COG2429), RibCA (COG1731), RifK (COG1339), RibL (COG0615)

Pathway or system: Riboflavin/FAD biosynthesis.
